Tetrahydrofolate biosynthesis in Aurantibacter aestuarii

Class: Cofactor biosynthesis. Proteins placed by automatic annotation (unreviewed entries).

Sub-pathway: 2-amino-4-hydroxy-6-hydroxymethyl-7,8-dihydropteridine diphosphate from 7,8-dihydroneopterin triphosphate
Step 3 of 4: dihydroneopterin aldolase (EC 4.1.2.25). Genes: folB (C7H52_03345, A0A2T1ND10)
  7,8-dihydroneopterin = 6-hydroxymethyl-7,8-dihydropterin + glycolaldehyde [RHEA:10540]

Sub-pathway: 7,8-dihydrofolate from 2-amino-4-hydroxy-6-hydroxymethyl-7,8-dihydropteridine diphosphate and 4-aminobenzoate
Step 1 of 2: dihydropteroate synthase (EC 2.5.1.15). Genes: folP (C7H52_11830, A0A2T1N527)
  (7,8-dihydropterin-6-yl)methyl diphosphate + 4-aminobenzoate = 7,8-dihydropteroate + diphosphate [RHEA:19949]

Not placed at a step:
Other members. Genes: folK (C7H52_05415, A0A2T1NE46), C7H52_00290 (A0A2T1NFS7)
